One subsystem of Gut microbiome atlas model msp_0874, a genome-scale metabolic model of unclassified Oscillibacter (metagenomic species pangenome msp_0874): 10 reactions.
The model file names no subsystems; reactions are grouped by the subsystem or pathway that their identifiers have in BiGG, VMH, KEGG or MetaCyc, so a group may be only a fragment of its pathway.

reaction | equation | compartment | EC | gene rule | PMID
5,6,7,8-Tetrahydrofolate:NAD+ oxidoreductase | NADH + H+ + Dihydrofolate -> NAD + Tetrahydrofolate | cytosol | 1.5.1.3 | - | -
Formate:tetrahydrofolate ligase (ADP-forming) | ATP + Formate + Tetrahydrofolate -> ADP + Phosphate + 10-Formyltetrahydrofolate | cytosol | 3.5.4.9, 6.3.4.3 | - | -
10-Formyltetrahydrofolate:L-methionyl-tRNA N-formyltransferase | 10-Formyltetrahydrofolate + L-Methionyl-tRNA -> H+ + Tetrahydrofolate + N-Formylmethionyl-tRNA | cytosol | 2.1.2.9 | - | -
dihydrofolate reductase | 2 NADP + Tetrahydrofolate -> 2 NADPH + 2 H+ + Folate | cytosol | 1.5.1.3 | - | -
5,6,7,8-Tetrahydrofolate:NAD+ oxidoreductase | 2 NAD + Tetrahydrofolate <-> 2 NADH + 2 H+ + Folate | cytosol | 1.5.1.3 | - | -
5,6,7,8-Tetrahydrofolate:NADP+ oxidoreductase | NADPH + H+ + Dihydrofolate -> NADP + Tetrahydrofolate | cytosol | 1.5.1.3 | - | -
Dihydrofolate:NAD+ oxidoreductase | NAD + Dihydrofolate -> NADH + H+ + Folate | cytosol | 1.5.1.3 | - | -
Dihydrofolate:NADP+ oxidoreductase | NADP + Dihydrofolate -> NADPH + H+ + Folate | cytosol | 1.5.1.3 | - | -
rxn03005 | H2O + 5-10-Methenyltetrahydrofolate + GAR -> 2 H+ + Tetrahydrofolate + N-Formyl-GAR | cytosol | 2.1.2.2 | - | -
5-methyltetrahydrofolate:NAD+ oxidoreductase | NADH + H+ + 5-10-Methylenetetrahydrofolate -> NAD + 5-Methyltetrahydrofolate | cytosol | 1.5.1.20 | - | -

Subsystem: One carbon pool by folate